Pathway: phenindione pharmacodynamics pathway
Species: Chlorocebus sabaeus
Database: Rat Genome Database Pathway Ontology annotations
Description: The pathway of phenindione-target interaction and of the biochemical or physiological responses to drug. Phenindione is used as anticoagulant that antagonizes the vitamin K dependent clotting pathway. Genetic variations can cause differences in the response of the organism to the drug.
Identifier: PW:0002494
Parent terms: is a phenindione drug pathway
Evidence codes: ISO sequence orthology

Genes annotated directly: ISO from SMPDB (19):
- COL1A1 (collagen type I alpha 1 chain)
- F10 (coagulation factor X)
- F11 (coagulation factor XI)
- F12 (coagulation factor XII)
- F13A1 (coagulation factor XIII A chain)
- F13B (coagulation factor XIII B chain)
- F3 (coagulation factor III, tissue factor)
- F5 (coagulation factor V)
- F7 (coagulation factor VII)
- F8 (coagulation factor VIII)
- F9 (coagulation factor IX)
- FGA (fibrinogen alpha chain)
- FGB (fibrinogen beta chain)
- FGG (fibrinogen gamma chain)
- GGCX (gamma-glutamyl carboxylase)
- KLKB1 (kallikrein B1)
- PLAT (plasminogen activator, tissue type)
- PLG (plasminogen)
- VKORC1 (vitamin K epoxide reductase complex subunit 1)
